A KEGG organism pathway
Organism: Fusarium oxysporum (Eukaryotes > Fungi > Ascomycetes > Sordariomycetes)
Projected from a reference pathway through KEGG orthologs, so not all of it need apply to this organism.

## Reactions
L-Glutamate => L-Glutamyl 5-phosphate. ATP + L-Glutamate <=> ADP + L-Glutamyl 5-phosphate (R00239, EC 2.7.2.11). Catalysed by glutamate 5-kinase: FOXG_01854.
L-Glutamyl 5-phosphate => L-Glutamate 5-semialdehyde. L-Glutamate 5-semialdehyde + Orthophosphate + NADP+ <=> L-Glutamyl 5-phosphate + NADPH + H+ (R03313, EC 1.2.1.41). Catalysed by glutamate-5-semialdehyde dehydrogenase: FOXG_05285.

This pathway is Carbapenem biosynthesis - Fusarium oxysporum.
KEGG pathway fox00332
Class: Metabolism > Biosynthesis of other secondary metabolites

Carbapenems are broad-spectrum beta-lactam antibiotics, which are often considered as the antibiotics of last resort. A naturally occurring carbapenem, thienamycin, was first discovered in Streptomyces cattleya. This diagram shows how a simple carbapenem, carbapenem-3-carboxylate, is synthesized from malonyl-CoA and pyrroline-5-carboxylate. For structurally complex carbapenems, such as thienamycin, olivanic acid, epi-thienamycin and carbapenems of the OA-6129 group, uncertainty remains about the mechanism and timing for the inversion of the C-5 carbapenam bridgehead, the desaturation of the C-2/C-3 bond and the attachment of the C-2 and C-6 side chains.
